Pseudomonas protegens PS49
==========================

Carbohydrate-active enzymes of this genome, by CAZy family (locus or protein name [GenBank protein]).
Taxonomy ID: 380021
Lineage: cellular organisms; Bacteria; Pseudomonadati; Pseudomonadota; Gammaproteobacteria; Pseudomonadales; Pseudomonadaceae; Pseudomonas; Pseudomonas chlororaphis group
Glycoside Hydrolases (GH) in 36 proteins; GlycosylTransferases (GT) in 54 proteins; Polysaccharide Lyases (PL) in 3 proteins; Carbohydrate Esterases (CE) in 5 proteins; Auxiliary Activitys (AA) in 1 proteins; Carbohydrate-Binding Modules (CBM) in 10 proteins

GH3
  ACFMKY_10500 (NagZ) [XHS86663.1]
  ACFMKY_07330 (BglX) [XHS85023.1]
GH13
  ACFMKY_25155 (TreC) [XHS82419.1]
  ACFMKY_15070 [XHS86470.1]
  ACFMKY_15015 (TreS) [XHS86459.1]
  ACFMKY_15010 [XHS86458.1]
GH15
  ACFMKY_21295 [XHS81705.1]
GH17
  ACFMKY_09200 [XHS85384.1]
GH17+GT2
  ACFMKY_06040 [XHS84780.1]
GH18
  ACFMKY_06620 [XHS84891.1]
GH18+CBM12
  ACFMKY_10985 [XHS85701.1]
GH19
  ACFMKY_19760 [XHS81415.1]
  ACFMKY_06705 [XHS84907.1]
  ACFMKY_06515 [XHS84870.1]
GH23
  ACFMKY_05580 (MltF) [XHS84690.1]
  ACFMKY_22235 [XHS81880.1]
  ACFMKY_10420 [XHS85610.1]
GH23+CBM50+CBM50
  ACFMKY_17200 [XHS80934.1]
GH33
  ACFMKY_20005 [XHS81462.1]
GH39
  ACFMKY_21855 [XHS86739.1]
GH50
  ACFMKY_06970 [XHS84956.1]
GH73
  ACFMKY_08735 (FlgJ) [XHS85291.1]
GH77
  ACFMKY_15075 (MalQ) [XHS86471.1]
GH102
  ACFMKY_29365 [XHS83207.1]
GH103
  ACFMKY_27710 (MltB) [XHS82894.1]
  ACFMKY_27675 [XHS82887.1]
GH166+CE21
  ACFMKY_15525 [XHS86558.1]
GH186
  ACFMKY_02145 [XHS84047.1]
  ACFMKY_05820 [XHS84738.1]
GHnc
  ACFMKY_19380 [XHS81346.1]
GT2
  ACFMKY_15845 (ArnC) [XHS80674.1]
  ACFMKY_23510 [XHS82114.1]
  ACFMKY_00865 (PgaC) [XHS83800.1]
  ACFMKY_16060 [XHS80713.1]
  ACFMKY_21885 [XHS81813.1]
  ACFMKY_23485 [XHS82111.1]
  ACFMKY_02150 (MdoH) [XHS84048.1]
  ACFMKY_02730 [XHS84153.1]
  ACFMKY_10645 [XHS85648.1]
  ACFMKY_15040 [XHS86464.1]
  ACFMKY_08755 [XHS85295.1]
  ACFMKY_23500 [XHS82112.1]
  ACFMKY_16055 [XHS80712.1]
  ACFMKY_05320 (Alg8) [XHS84638.1]
  ACFMKY_02455 [XHS84104.1]
GT2+GT2
  ACFMKY_08970 [XHS85338.1]
  ACFMKY_08750 [XHS85294.1]
GT4
  ACFMKY_02705 [XHS84148.1]
  ACFMKY_02725 [XHS84152.1]
  ACFMKY_21860 [XHS81808.1]
  ACFMKY_16045 [XHS80710.1]
  ACFMKY_15550 (PelF) [XHS86563.1]
  ACFMKY_21865 [XHS81809.1]
  ACFMKY_21850 [XHS81807.1]
  ACFMKY_04910 [XHS84558.1]
  ACFMKY_02675 [XHS84142.1]
GT4+GT2
  ACFMKY_10655 [XHS85650.1]
GT5
  ACFMKY_15085 (GlgA) [XHS86473.1]
GT9
  ACFMKY_02670 (WaaC) [XHS84141.1]
  ACFMKY_02665 (WaaF) [XHS84140.1]
GT19
  ACFMKY_06155 (LpxB) [XHS84801.1]
GT28
  ACFMKY_25735 (MurG) [XHS82528.1]
GT30
  ACFMKY_02790 (WaaA) [XHS84164.1]
GT35
  ACFMKY_02025 [XHS84025.1]
GT51
  ACFMKY_11470 [XHS85787.1]
  ACFMKY_02305 [XHS86617.1]
  ACFMKY_26765 (MrcB) [XHS82715.1]
  ACFMKY_29675 (MtgA) [XHS83268.1]
GT83
  ACFMKY_23140 (ArnT) [XHS82049.1]
  ACFMKY_15860 (ArnT) [XHS80677.1]
GT84+GH189+GH94
  ACFMKY_21115 [XHS81671.1]
GT104
  ACFMKY_22130 (EarP) [XHS81859.1]
GT119
  ACFMKY_25740 (FtsW) [XHS82529.1]
  ACFMKY_27715 (RodA) [XHS86780.1]
GT121
  ACFMKY_02740 [XHS84155.1]
  ACFMKY_16050 [XHS80711.1]
GTnc
  ACFMKY_10650 [XHS85649.1]
  ACFMKY_16960 [XHS80887.1]
  ACFMKY_08775 (PseG) [XHS85299.1]
  ACFMKY_18780 [XHS81231.1]
GTnc+GT2
  ACFMKY_10665 [XHS85652.1]
PL5
  ACFMKY_05290 [XHS84633.1]
PL7
  ACFMKY_29305 [XHS83195.1]
  ACFMKY_17815 (fragment) [XHS81052.1]
CE4
  ACFMKY_22655 (PuuE) [XHS81958.1]
CE4+GH153
  ACFMKY_00860 (PgaB) [XHS83799.1]
CE9
  ACFMKY_05610 (NagA) [XHS84696.1]
CE11
  ACFMKY_25705 (LpxC) [XHS82522.1]
AA10
  ACFMKY_10980 [XHS85700.1]
CBM48+GH13
  ACFMKY_15080 (TreZ) [XHS86472.1]
  ACFMKY_15060 (GlgX) [XHS86468.1]
  ACFMKY_15020 (GlgB) [XHS86460.1]
CBM50
  ACFMKY_06240 [XHS84816.1]
  ACFMKY_00125 [XHS83662.1]
  ACFMKY_02925 [XHS86623.1]
  ACFMKY_15440 [XHS86541.1]
  ACFMKY_01545 (LysM) [XHS83931.1]